Gluconeogenesis in Helicobacter macacae MIT 99-5501

Class: Carbohydrate biosynthesis. Proteins placed by automatic annotation (unreviewed entries).

Member: pyruvate, water dikinase (EC 2.7.9.2). Genes: HMPREF2086_01089 (V8C8D6)
  pyruvate + ATP + H2O = phosphoenolpyruvate + AMP + phosphate + 2 H(+) [RHEA:11364]
Member: triose-phosphate isomerase (EC 5.3.1.1). Genes: HMPREF2086_00783 (V8CBE7)
  D-glyceraldehyde 3-phosphate = dihydroxyacetone phosphate [RHEA:18585]
